# Vesicle trafficking > multi-pathway trafficking regulation > target membrane fusion > regulation > regulatory ATPase (NSF/SEC18)

Organism: Arabidopsis thaliana
Source: MapMan bin assignment (MapMan store resource 532)

Genes assigned to this bin (1):
- NSF (AAA-type ATPase family protein)

Identifier: 22.5.3.2.4
Parent bin: Vesicle trafficking > multi-pathway trafficking regulation > target membrane fusion > regulation
